EMBL GEMs Planobispora rosea ATCC 53733: Murein Recycling
Organism: Planobispora rosea ATCC 53733
25 reactions and 17 genes.
The model file names no subsystems; reactions are grouped by the subsystem or pathway that their identifiers have in BiGG, VMH, KEGG or MetaCyc, so a group may be only a fragment of its pathway.

1. D-alanine-D-alanine dipeptidase (ALAALAD), EC 3.4.13.22
   D-Alanyl-D-alanine + H2O => 2 D-Alanine  (cytosol)
   Genes: WP_068921320.1

2. Murein D,D-endopeptidase (murein5px4p) (periplasm) (MDDEP3pp)
   H2O + Two disacharide linked murein units, pentapeptide crosslinked tetrapeptide (A2pm->D-ala) (middle of chain) => Two linked disacharide pentapeptide and tetrapeptide murein units (uncrosslinked, middle of chain)  (periplasm)
   Genes: WP_068929129.1

3. Murein D,D-endopeptidase (murein4px4px4p) (periplasm) (MDDEP4pp)
   H2O + Three disacharide linked murein units (tetrapeptide crosslinked tetrapeptide (A2pm->D-ala) & tetrapeptide corsslinked tetrapeptide (A2pm->D-ala)) (middle of chain) => Three disacharide linked murein units (tetrapeptide crosslinked tetrapeptide (A2pm->D-ala), one uncrosslinked tetrapaptide) (middle of chain)  (periplasm)
   Genes: WP_068929129.1

4. Murein lytic transglycosylase (murein4px4p4p) (periplasm) (MLTGY4pp)
   Three disacharide linked murein units (tetrapeptide crosslinked tetrapeptide (A2pm->D-ala), one uncrosslinked tetrapaptide) (middle of chain) => N-Acetyl-D-glucosamine(anhydrous)N-Acetylmuramyl-tetrapeptide + Two disacharide linked murein units, tetrapeptide corsslinked tetrapeptide (A2pm->D-ala) (middle of chain)  (periplasm)
   Genes: WP_068925108.1

5. N-Acetyl-D-glucosamine(anhydrous)N-Acetylmuramyl-tetrapeptide amidase (periplasm) (AGM4PApp)
   N-Acetyl-D-glucosamine(anhydrous)N-Acetylmuramyl-tetrapeptide + H2O => L-alanine-D-glutamate-meso-2,6-diaminoheptanedioate-D-alanine + N-Acetyl-D-glucosamine(anhydrous)N-Acetylmuramic acid  (periplasm)
   Genes: WP_068927866.1

6. Tetrapeptide (LalaDgluMdapDala) transport via ABC system (periplasm) (4PEPTabcpp)
   ATP [cytosol] + H2O [cytosol] + L-alanine-D-glutamate-meso-2,6-diaminoheptanedioate-D-alanine [periplasm] => L-alanine-D-glutamate-meso-2,6-diaminoheptanedioate-D-alanine [cytosol] + ADP [cytosol] + H+ [cytosol] + Phosphate [cytosol]

7. Tetrapeptide L,D-carboxypeptidase (4PCP)
   L-alanine-D-glutamate-meso-2,6-diaminoheptanedioate-D-alanine + H2O => L-alanine-D-glutamate-meso-2,6-diaminoheptanedioate + D-Alanine  (cytosol)
   Genes: WP_068924098.1

8. UDP-N-acetylmuramate:L-alanyl-gamma-D-glutamyl-meso-diaminopimelate ligase (UM3PL)
   L-alanine-D-glutamate-meso-2,6-diaminoheptanedioate + ATP + UDP-N-acetylmuramate => ADP + H+ + Phosphate + UDP-N-acetylmuramoyl-L-alanyl-D-gamma-glutamyl-meso-2,6-diaminopimelate  (cytosol)

9. GlcNAc-anhMurNAc transport in via proton symport (periplasm) (AGMt2pp)
   N-Acetyl-D-glucosamine(anhydrous)N-Acetylmuramic acid [periplasm] + H+ [periplasm] => N-Acetyl-D-glucosamine(anhydrous)N-Acetylmuramic acid [cytosol] + H+ [cytosol]

10. N-Acetyl-D-glucosamine(anhydrous)N-Acetylmuramyl beta -1,4-N-acetylglucosaminidase (AGMH)
   N-Acetyl-D-glucosamine(anhydrous)N-Acetylmuramic acid + H2O => N-Acetyl-D-glucosamine + 1,6-anhydrous-N-Acetylmuramate  (cytosol)
   Genes: WP_068921468.1

11. N-acetylglucosamine kinase (ACGAMK), EC 2.7.1.59
   N-Acetyl-D-glucosamine + ATP => N-Acetyl-D-glucosamine 6-phosphate + ADP + H+  (cytosol)

12. 1,6-anhydrous-N-Acetylmuramate kinase (ANHMK)
   1,6-anhydrous-N-Acetylmuramate + ATP + H2O => N-acetylmuramate 6-phosphate + ADP + H+  (cytosol)
   Genes: WP_068923413.1

13. GlcNAc-anhMurNAc tetrapeptide transport in via proton symport (periplasm) (AGM4Pt2pp)
   N-Acetyl-D-glucosamine(anhydrous)N-Acetylmuramyl-tetrapeptide [periplasm] + H+ [periplasm] => N-Acetyl-D-glucosamine(anhydrous)N-Acetylmuramyl-tetrapeptide [cytosol] + H+ [cytosol]

14. N-Acetyl-D-glucosamine(anhydrous)N-Acetylmuramyl-tetrapeptide L,D-carboxypeptidase (AGM4PCP)
   N-Acetyl-D-glucosamine(anhydrous)N-Acetylmuramyl-tetrapeptide + H2O => D-Alanine + N-Acetyl-D-glucosamine(anhydrous)N-Acetylmuramyl-tripeptide  (cytosol)
   Genes: WP_068924098.1

15. N-Acetyl-D-glucosamine(anhydrous)N-Acetylmuramyl-tripeptide beta -1,4-N-acetylglucosaminidase (AGM3PH)
   N-Acetyl-D-glucosamine(anhydrous)N-Acetylmuramyl-tripeptide + H2O => N-Acetyl-D-glucosamine + 1,6-anhydrous-N-Acetylmuramyl-tripeptide  (cytosol)
   Genes: WP_068921468.1

16. Anhydrous-N-Acetylmuramyl-tripeptide amidase (AM3PA)
   1,6-anhydrous-N-Acetylmuramyl-tripeptide + H2O => L-alanine-D-glutamate-meso-2,6-diaminoheptanedioate + 1,6-anhydrous-N-Acetylmuramate  (cytosol)

17. N-Acetyl-D-glucosamine(anhydrous)N-Acetylmuramyl-tetrapeptide beta -1,4-N-acetylglucosaminidase (AGM4PH)
   N-Acetyl-D-glucosamine(anhydrous)N-Acetylmuramyl-tetrapeptide + H2O => N-Acetyl-D-glucosamine + 1,6-anhydrous-N-Acetylmuramyl-tetrapeptide  (cytosol)
   Genes: WP_068921468.1

18. Anhydrous-N-Acetylmuramyl-tetrapeptide L,D-carboxypeptidase (AM4PCP)
   1,6-anhydrous-N-Acetylmuramyl-tetrapeptide + H2O => D-Alanine + 1,6-anhydrous-N-Acetylmuramyl-tripeptide  (cytosol)
   Genes: WP_068924098.1

19. Murein D,D-endopeptidase (murein4px4p) (periplasm) (MDDEP1pp)
   H2O + Two disacharide linked murein units, tetrapeptide corsslinked tetrapeptide (A2pm->D-ala) (middle of chain) => Two linked disacharide tetrapeptide murein units (uncrosslinked, middle of chain)  (periplasm)
   Genes: WP_068929129.1

20. Murein lytic transglycosylase (murein4p4p) (periplasm) (MLTGY1pp)
   Two linked disacharide tetrapeptide murein units (uncrosslinked, middle of chain) => 2 N-Acetyl-D-glucosamine(anhydrous)N-Acetylmuramyl-tetrapeptide  (periplasm)
   Genes: WP_068925108.1

21. Murein L,D-endopeptidase (murein5px3p) (periplasm) (MLDEP2pp)
   H2O + Two disacharide linked murein units, pentapeptide corsslinked tripeptide (A2pm->A2pm) (middle of chain) => Two linked disacharide pentapeptide and tripeptide murein units (uncrosslinked, middle of chain)  (periplasm)
   Genes: WP_068921965.1 or WP_068926686.1 or WP_068927223.1

22. Murein lytic transglycosylase (murein4p3p) (periplasm) (MLTGY2pp)
   Two linked disacharide tetrapeptide and tripeptide murein units (uncrosslinked, middle of chain) => N-Acetyl-D-glucosamine(anhydrous)N-Acetylmuramyl-tripeptide + N-Acetyl-D-glucosamine(anhydrous)N-Acetylmuramyl-tetrapeptide  (periplasm)
   Genes: WP_068925108.1

23. N-Acetyl-D-glucosamine(anhydrous)N-Acetylmuramyl-tripeptide amidase (periplasm) (AGM3PApp)
   N-Acetyl-D-glucosamine(anhydrous)N-Acetylmuramyl-tripeptide + H2O => L-alanine-D-glutamate-meso-2,6-diaminoheptanedioate + N-Acetyl-D-glucosamine(anhydrous)N-Acetylmuramic acid  (periplasm)
   Genes: WP_068927866.1

24. Tripeptide (LalaDgluMdap) transport via ABC system (periplasm) (3PEPTabcpp)
   ATP [cytosol] + H2O [cytosol] + L-alanine-D-glutamate-meso-2,6-diaminoheptanedioate [periplasm] => L-alanine-D-glutamate-meso-2,6-diaminoheptanedioate [cytosol] + ADP [cytosol] + H+ [cytosol] + Phosphate [cytosol]
   Genes: (WP_068924024.1 and WP_068924027.1 and WP_068925557.1 and WP_068927778.1 and WP_068927784.1) or (WP_068924024.1 and WP_068924027.1 and WP_068925974.1 and WP_068927778.1 and WP_068927784.1) or (WP_068924024.1 and WP_068924027.1 and WP_068927778.1 and WP_068927782.1 and WP_068927784.1)

25. Murein lytic transglycosylase (murein3p3p) (periplasm) (MLTGY3pp)
   Two linked disacharide tripeptide murein units (uncrosslinked, middle of chain) => 2 N-Acetyl-D-glucosamine(anhydrous)N-Acetylmuramyl-tripeptide  (periplasm)
   Genes: WP_068925108.1

Genes: WP_068924024.1, WP_068924027.1, WP_068925557.1, WP_068927778.1, WP_068927784.1, WP_068925974.1, WP_068927782.1, WP_068924098.1, WP_068927866.1, WP_068921468.1, WP_068921320.1, WP_068923413.1, WP_068929129.1, WP_068921965.1, WP_068926686.1, WP_068927223.1, WP_068925108.1